# RNA biosynthesis > transcriptional regulation > transcriptional repression

Organism: Elaeis guineensis
Source: MapMan bin assignment (PLAZA 5.0)

RNA biosynthesis > transcriptional regulation > transcriptional repression > transcriptional co-repressor (TPL/TPR) (9):
p5.00_sc00002_p0040, p5.00_sc00037_p0044, p5.00_sc00037_p0066, p5.00_sc00070_p0050, p5.00_sc00075_p0050, p5.00_sc00080_p0052, p5.00_sc00089_p0010, p5.00_sc00141_p0024, p5.00_sc00293_p0009

RNA biosynthesis > transcriptional regulation > transcriptional repression > transcriptional co-repressor (ECAP) (2):
p5.00_sc00050_p0019, p5.00_sc00254_p0042

RNA biosynthesis > transcriptional regulation > transcriptional repression > transcriptional co-repressor (AFP/NINJA) (7):
p5.00_sc00113_p0056, p5.00_sc00306_p0021, p5.00_sc00166_p0016, p5.00_sc00116_p0070, p5.00_sc00011_p0028, p5.00_sc00151_p0046, p5.00_sc00307_p0011

RNA biosynthesis > transcriptional regulation > transcriptional repression > transcriptional repressor (TIE/SPL) (5):
p5.00_sc00001_p0434, p5.00_sc00050_p0150, p5.00_sc00166_p0006, p5.00_sc00116_p0073, p5.00_sc00050_p0020

RNA biosynthesis > transcriptional regulation > transcriptional repression > transcriptional repressor (NF-X1) (4):
p5.00_sc00004_p0348 p5.00_sc00408_p0003 p5.00_sc00008_p0332 p5.00_sc00121_p0046

RNA biosynthesis > transcriptional regulation > transcriptional repression > LEUNIG-SEUSS repressor complex (15):
p5.00_sc00024_p0019, p5.00_sc00053_p0023, p5.00_sc00017_p0300, p5.00_sc00083_p0086, p5.00_sc00034_p0013, p5.00_sc00053_p0022, p5.00_sc00002_p0355, p5.00_sc00021_p0007, p5.00_sc00083_p0087, p5.00_sc00045_p0083, p5.00_sc00051_p0083, p5.00_sc00051_p0082, p5.00_sc00076_p0071, p5.00_sc10340_p0001, p5.00_sc00016_p0115

RNA biosynthesis > transcriptional regulation > transcriptional repression > PPD-KIX repressor complex (2):
p5.00_sc00041_p0065 p5.00_sc00074_p0005

Identifier: 15.5.51
Parent bin: RNA biosynthesis > transcriptional regulation
Child terms with annotated genes: RNA biosynthesis > transcriptional regulation > transcriptional repression > transcriptional co-repressor (TPL/TPR) (9); RNA biosynthesis > transcriptional regulation > transcriptional repression > transcriptional co-repressor (ECAP) (2); RNA biosynthesis > transcriptional regulation > transcriptional repression > transcriptional co-repressor (AFP/NINJA) (7); RNA biosynthesis > transcriptional regulation > transcriptional repression > transcriptional repressor (TIE/SPL) (5); RNA biosynthesis > transcriptional regulation > transcriptional repression > transcriptional repressor (NF-X1) (4); RNA biosynthesis > transcriptional regulation > transcriptional repression > LEUNIG-SEUSS repressor complex (15); RNA biosynthesis > transcriptional regulation > transcriptional repression > PPD-KIX repressor complex (2)
